Organism: Mus musculus (translated from human by orthology)

Regulation collected from pathway and interaction resources:
1. Gsk3a (Glycogen synthase kinase-3 alpha) inhibits [this gene product] [PhosphoSite, SIGNOR, iPTMnet; PMID 17023142]
2. Signalling regulators without a cited paper, each acts on [this gene product]: Ikbke [PhosphoPoint]
3. Foxp3 (Forkhead box protein P3) regulates transcription of [this gene product] [HTRIdb; PMID 20554955]
4. Binding partners, no direction known: Ppp6c [HINT, IntAct; PMID 18186651, 21187329, 24255178, 28330616, 33961781, 35271311]; Ppp6r1 [HINT, IntAct, SPIKE; PMID 18186651, 24255178, 35271311]; Ppp6r2 [HINT, IntAct, SPIKE; PMID 18186651, 24255178, 33961781, 35271311]; Ppp6r3 [HINT, IntAct, SPIKE; PMID 18186651, 24255178, 35271311]

Target: Ankrd28
Identifier: Q505D1
Protein name: Serine/threonine-protein phosphatase 6 regulatory ankyrin repeat subunit A